Molybdopterin biosynthesis in Xylona heveae TC161

Class: Cofactor biosynthesis. Proteins placed by automatic annotation (unreviewed entries).

Member: molybdopterin synthase (EC 2.8.1.12). Genes: cnxH (L228DRAFT_27520, A0A165AGC3)
  2 [molybdopterin-synthase sulfur-carrier protein]-C-terminal-Gly-aminoethanethioate + cyclic pyranopterin phosphate + H2O = molybdopterin + 2 [molybdopterin-synthase sulfur-carrier protein]-C-terminal Gly-Gly + 2 H(+) [RHEA:26333]
Member: molybdopterin molybdotransferase (EC 2.10.1.1); molybdopterin adenylyltransferase (EC 2.7.7.75). Genes: L228DRAFT_234059 (A0A164ZQD8)
  adenylyl-molybdopterin + molybdate = Mo-molybdopterin + AMP + H(+) [RHEA:35047]
  molybdopterin + ATP + H(+) = adenylyl-molybdopterin + diphosphate [RHEA:31331]
Member: molybdopterin-synthase adenylyltransferase (EC 2.7.7.80); molybdopterin synthase sulfurtransferase (EC 2.8.1.11). Genes: uba4 (L228DRAFT_243281, A0A165JXZ6)
  [molybdopterin-synthase sulfur-carrier protein]-C-terminal Gly-Gly + ATP + H(+) = [molybdopterin-synthase sulfur-carrier protein]-C-terminal Gly-Gly-AMP + diphosphate [RHEA:43616]
  [molybdopterin-synthase sulfur-carrier protein]-C-terminal Gly-Gly-AMP + S-sulfanyl-L-cysteinyl-[cysteine desulfurase] + AH2 = [molybdopterin-synthase sulfur-carrier protein]-C-terminal-Gly-aminoethanethioate + L-cysteinyl-[cysteine desulfurase] + A + AMP + 2 H(+) [RHEA:48612]
Member: GTP 3',8-cyclase (EC 4.1.99.22). Genes: L228DRAFT_209444 (A0A165HWG3)
  GTP + AH2 + S-adenosyl-L-methionine = (8S)-3',8-cyclo-7,8-dihydroguanosine 5'-triphosphate + 5'-deoxyadenosine + L-methionine + A + H(+) [RHEA:49576]
Member: cyclic pyranopterin monophosphate synthase (EC 4.6.1.17). Genes: L228DRAFT_195913 (A0A165HWE9)
  (8S)-3',8-cyclo-7,8-dihydroguanosine 5'-triphosphate = cyclic pyranopterin phosphate + diphosphate [RHEA:49580]
Other members. Genes: cnxG (L228DRAFT_244403, A0A161TH37)
